AGORA2 Paeniclostridium sordellii AM370: Glycerophospholipid metabolism (part 2 of 2)
Organism: Paeniclostridium sordellii AM370
151 reactions and 20 genes.
Reactions are grouped by the subsystem they have in other AGORA2 strains.

75. anteisoheptadecanoyl-phosphatidylserine decarboxylase, EC 4.1.1.65
   H+ + Phosphatidylserine (14-methyl-hexadecanoyl, anteiso-C17) -> CO2 + Phosphatidylethanolamine (14-methyl-hexadecanoyl, anteiso-C17)  (cytoplasm)

76. isotetradecanoyl-glycerol-3-phosphate O-acyltransferase, EC 2.3.1.15
   Glycerol 3-phosphate + H+ + fa1coa,Iso-C14:0 CoA Isotetradecanoyl-CoA -> 1-isotetradecanoyl-sn-glycerol 3-phosphate (12-methyl-tridecanoyl, iso-C14) + CoA  (cytoplasm)
   Genes: Paeniclostridium_sordellii_AM370__.RAST.CDS.2866 and Paeniclostridium_sordellii_AM370__.RAST.CDS.2919

77. isotetradecanoyl-1-acylglycerol-3-phosphate O-acyltransferase, EC 2.3.1.51
   1-isotetradecanoyl-sn-glycerol 3-phosphate (12-methyl-tridecanoyl, iso-C14) + fa1coa,Iso-C14:0 CoA Isotetradecanoyl-CoA -> CoA + H+ + 1,2-diisotetradecanoyl-sn-glycerol 3-phosphate (12-methyl-tridecanoyl, iso-C14)  (cytoplasm)
   Genes: Paeniclostridium_sordellii_AM370__.RAST.CDS.1802 or Paeniclostridium_sordellii_AM370__.RAST.CDS.1836

78. isotetradecanoyl-phosphatidate cytidylyltransferase, EC 2.7.7.41
   CTP + H+ + 1,2-diisotetradecanoyl-sn-glycerol 3-phosphate (12-methyl-tridecanoyl, iso-C14) -> CDP-1,2-diisotetradecanoylglycerol (12-methyl-tridecanoyl, iso-C14) + Diphosphate  (cytoplasm)
   Genes: Paeniclostridium_sordellii_AM370__.RAST.CDS.2527

79. isotetradecanoyl-CDPdiacylglycerolsn-glycerol-3-phosphate 3-phosphatidyltransferase, EC 2.7.8.5
   CDP-1,2-diisotetradecanoylglycerol (12-methyl-tridecanoyl, iso-C14) + Glycerol 3-phosphate -> CMP + H+ + Phosphatidylglycerophosphate (12-methyltridecanoyl, iso-C14)  (cytoplasm)
   Genes: Paeniclostridium_sordellii_AM370__.RAST.CDS.2540 or Paeniclostridium_sordellii_AM370__.RAST.CDS.753

80. isopentadecanoyl-glycerol-3-phosphate O-acyltransferase, EC 2.3.1.15
   Glycerol 3-phosphate + H+ + fa3coa,Iso-C15:0 CoA Isopentadecanoyl-CoA -> 1-isopentadecanoyl-sn-glycerol 3-phosphate (13-methyl-tetradecanoyl, iso-C15) + CoA  (cytoplasm)
   Genes: Paeniclostridium_sordellii_AM370__.RAST.CDS.2919 and Paeniclostridium_sordellii_AM370__.RAST.CDS.2866

81. isopentadecanoyl-1-acylglycerol-3-phosphate O-acyltransferase, EC 2.3.1.51
   1-isopentadecanoyl-sn-glycerol 3-phosphate (13-methyl-tetradecanoyl, iso-C15) + fa3coa,Iso-C15:0 CoA Isopentadecanoyl-CoA -> CoA + H+ + 1,2-diisopentadecanoyl-sn-glycerol 3-phosphate (13-methyl-tetradecanoyl, iso-C15)  (cytoplasm)
   Genes: Paeniclostridium_sordellii_AM370__.RAST.CDS.1802 or Paeniclostridium_sordellii_AM370__.RAST.CDS.1836

82. isopentadecanoyl-phosphatidate cytidylyltransferase, EC 2.7.7.41
   CTP + H+ + 1,2-diisopentadecanoyl-sn-glycerol 3-phosphate (13-methyl-tetradecanoyl, iso-C15) -> CDP-1,2-diisopentadecanoylglycerol (13-methyl-tetradecanoyl, iso-C15) + Diphosphate  (cytoplasm)
   Genes: Paeniclostridium_sordellii_AM370__.RAST.CDS.2527

83. isopentadecanoyl-CDPdiacylglycerolsn-glycerol-3-phosphate 3-phosphatidyltransferase, EC 2.7.8.5
   CDP-1,2-diisopentadecanoylglycerol (13-methyl-tetradecanoyl, iso-C15) + Glycerol 3-phosphate -> CMP + H+ + Phosphatidylglycerophosphate (13-methyltetradecanoyl, iso-C15)  (cytoplasm)
   Genes: Paeniclostridium_sordellii_AM370__.RAST.CDS.2540 or Paeniclostridium_sordellii_AM370__.RAST.CDS.753

84. isohexadecanoyl-glycerol-3-phosphate O-acyltransferase, EC 2.3.1.15
   Glycerol 3-phosphate + H+ + fa6coa,Iso-C16:0 CoA Isohexadecanoyl-CoA -> 1-isohexadecanoyl-sn-glycerol 3-phosphate (14-methyl-pentadecanoyl, iso-C16) + CoA  (cytoplasm)
   Genes: Paeniclostridium_sordellii_AM370__.RAST.CDS.2866 and Paeniclostridium_sordellii_AM370__.RAST.CDS.2919

85. isohexadecanoyl-1-acylglycerol-3-phosphate O-acyltransferase, EC 2.3.1.51
   1-isohexadecanoyl-sn-glycerol 3-phosphate (14-methyl-pentadecanoyl, iso-C16) + fa6coa,Iso-C16:0 CoA Isohexadecanoyl-CoA -> CoA + H+ + 1,2-diisohexadecanoyl-sn-glycerol 3-phosphate (14-methyl-pentadecanoyl, iso-C16)  (cytoplasm)
   Genes: Paeniclostridium_sordellii_AM370__.RAST.CDS.1802 or Paeniclostridium_sordellii_AM370__.RAST.CDS.1836

86. isohexadecanoyl-phosphatidate cytidylyltransferase, EC 2.7.7.41
   CTP + H+ + 1,2-diisohexadecanoyl-sn-glycerol 3-phosphate (14-methyl-pentadecanoyl, iso-C16) -> CDP-1,2-diisohexadecanoylglycerol (14-methyl-pentadecanoyl, iso-C16) + Diphosphate  (cytoplasm)
   Genes: Paeniclostridium_sordellii_AM370__.RAST.CDS.2527

87. isohexadecanoyl-CDPdiacylglycerolsn-glycerol-3-phosphate 3-phosphatidyltransferase, EC 2.7.8.5
   CDP-1,2-diisohexadecanoylglycerol (14-methyl-pentadecanoyl, iso-C16) + Glycerol 3-phosphate -> CMP + H+ + Phosphatidylglycerophosphate (14-methylpentadecanoyl, iso-C16)  (cytoplasm)
   Genes: Paeniclostridium_sordellii_AM370__.RAST.CDS.2540 or Paeniclostridium_sordellii_AM370__.RAST.CDS.753

88. isoheptadecanoyl-glycerol-3-phosphate O-acyltransferase, EC 2.3.1.15
   Glycerol 3-phosphate + fa11coa, Iso-C17:0 CoA Isoheptadecanoyl-CoA -> 1-isoheptadecanoyl-sn-glycerol 3-phosphate (15-methyl-hexadecanoyl, iso-C17) + CoA  (cytoplasm)
   Genes: Paeniclostridium_sordellii_AM370__.RAST.CDS.2919 and Paeniclostridium_sordellii_AM370__.RAST.CDS.2866

89. isoheptadecanoyl-1-acylglycerol-3-phosphate O-acyltransferase, EC 2.3.1.51
   1-isoheptadecanoyl-sn-glycerol 3-phosphate (15-methyl-hexadecanoyl, iso-C17) + fa11coa, Iso-C17:0 CoA Isoheptadecanoyl-CoA -> CoA + 1,2-diisoheptadecanoyl-sn-glycerol 3-phosphate (15-methyl-hexadecanoyl, iso-C17)  (cytoplasm)
   Genes: Paeniclostridium_sordellii_AM370__.RAST.CDS.1836 or Paeniclostridium_sordellii_AM370__.RAST.CDS.1802

90. isoheptadecanoyl-phosphatidate cytidylyltransferase, EC 2.7.7.41
   CTP + H+ + 1,2-diisoheptadecanoyl-sn-glycerol 3-phosphate (15-methyl-hexadecanoyl, iso-C17) -> CDP-1,2-diisoheptadecanoylglycerol (15-methyl-hexadecanoyl, iso-C17) + Diphosphate  (cytoplasm)
   Genes: Paeniclostridium_sordellii_AM370__.RAST.CDS.2527

91. isoheptadecanoyl-CDPdiacylglycerolsn-glycerol-3-phosphate 3-phosphatidyltransferase, EC 2.7.8.5
   CDP-1,2-diisoheptadecanoylglycerol (15-methyl-hexadecanoyl, iso-C17) + Glycerol 3-phosphate -> CMP + H+ + Phosphatidylglycerophosphate (15-methyl-hexadecanoyl, iso-C17)  (cytoplasm)
   Genes: Paeniclostridium_sordellii_AM370__.RAST.CDS.753 or Paeniclostridium_sordellii_AM370__.RAST.CDS.2540

92. isoheptadecanoyl-Phosphatidylglycerophosphate phosphohydrolase, EC 3.1.3.27
   H2O + Phosphatidylglycerophosphate (15-methyl-hexadecanoyl, iso-C17) -> Phosphatidylglycerol (15-methyl-hexadecanoyl, iso-C17) + phosphate  (cytoplasm)

93. isoheptadecanoyl-CDPdiacylglycerol-serine O-phosphatidyltransferase, EC 2.7.8.8
   CDP-1,2-diisoheptadecanoylglycerol (15-methyl-hexadecanoyl, iso-C17) + L-serine -> CMP + H+ + Phosphatidylserine (15-methyl-hexadecanoyl, iso-C17)  (cytoplasm)

94. isoheptadecanoyl-phosphatidylserine decarboxylase, EC 4.1.1.65
   H+ + Phosphatidylserine (15-methyl-hexadecanoyl, iso-C17) -> CO2 + Phosphatidylethanolamine (15-methyl-hexadecanoyl, iso-C17)  (cytoplasm)

95. glycerol-3-phosphate cytidylyltransferase, EC 2.7.7.39
   CTP + Glycerol 3-phosphate + H+ -> CDPglycerol + Diphosphate  (cytoplasm)

96. glycerol-3-phosphate dehydrogenase (NADP), EC 1.1.1.94
   Glycerol 3-phosphate + NADP+ -> Dihydroxyacetone phosphate + H+ + NADPH  (cytoplasm)
   Genes: Paeniclostridium_sordellii_AM370__.RAST.CDS.2918

97. Phosphatidylserine syntase (n-C18:0), EC 2.7.8.8
   CDP-1,2-dioctadecanoylglycerol + L-serine -> CMP + H+ + phosphatidylserine (dioctadecanoyl, n-C18:0)  (cytoplasm)

98. Phosphatidylserine decarboxylase (n-C18:0), EC 4.1.1.65
   H+ + phosphatidylserine (dioctadecanoyl, n-C18:0) -> CO2 + phosphatidylethanolamine (dioctadecanoyl, n-C18:0)  (cytoplasm)

99. apolipoprotein N acyl transferase, EC 2.3.1.-
   Acetyl-CoA + H2O + 2,3,4,5-Tetrahydrodipicolinate <-> N Acetyl L 2 amino 6 oxopimelate + CoA  (cytoplasm)
   Genes: Paeniclostridium_sordellii_AM370__.RAST.CDS.886

100. 6-carboxyhexanoate-CoA ligase, EC 6.2.1.14
   ATP + CoA + Pimelate -> AMP + Pimeloyl-CoA + Diphosphate  (cytoplasm)
   Genes: Paeniclostridium_sordellii_AM370__.RAST.CDS.2392

101. diacylglycerol kinase (n-C12:0), EC 2.7.1.107
   1,2-Diacyl-sn-glycerol (didodecanoyl, n-C12:0) + ATP -> ADP + H+ + 1,2-didodecanoyl-sn-glycerol 3-phosphate  (cytoplasm)
   Genes: Paeniclostridium_sordellii_AM370__.RAST.CDS.605

102. diacylglycerol kinase (n-C14:0), EC 2.7.1.107
   1,2-Diacyl-sn-glycerol (ditetradecanoyl, n-C14:0) + ATP -> ADP + H+ + 1,2-ditetradecanoyl-sn-glycerol 3-phosphate  (cytoplasm)
   Genes: Paeniclostridium_sordellii_AM370__.RAST.CDS.605

103. diacylglycerol kinase (n-C14:1), EC 2.7.1.107
   1,2-Diacyl-sn-glycerol (ditetradec-7-enoyl, n-C14:1) + ATP -> ADP + H+ + 1,2-ditetradec-7-enoyl-sn-glycerol 3-phosphate  (cytoplasm)
   Genes: Paeniclostridium_sordellii_AM370__.RAST.CDS.605

104. diacylglycerol kinase (n-C16:0), EC 2.7.1.107
   1,2-Diacyl-sn-glycerol (dihexadecanoyl, n-C16:0) + ATP -> ADP + H+ + 1,2-dihexadecanoyl-sn-glycerol 3-phosphate  (cytoplasm)
   Genes: Paeniclostridium_sordellii_AM370__.RAST.CDS.605

105. diacylglycerol kinase (n-C16:1), EC 2.7.1.107
   1,2-Diacyl-sn-glycerol (dihexadec-9-enoyl, n-C16:1) + ATP -> ADP + H+ + 1,2-dihexadec-9-enoyl-sn-glycerol 3-phosphate  (cytoplasm)
   Genes: Paeniclostridium_sordellii_AM370__.RAST.CDS.605

106. diacylglycerol kinase (n-C18:0), EC 2.7.1.107
   1,2-Diacyl-sn-glycerol (dioctadecanoyl, n-C18:0) + ATP -> ADP + H+ + 1,2-dioctadecanoyl-sn-glycerol 3-phosphate  (cytoplasm)
   Genes: Paeniclostridium_sordellii_AM370__.RAST.CDS.605

107. diacylglycerol kinase (n-C18:1), EC 2.7.1.107
   1,2-Diacyl-sn-glycerol (dioctadec-11-enoyl, n-C18:1) + ATP -> ADP + H+ + 1,2-dioctadec-11-enoyl-sn-glycerol 3-phosphate  (cytoplasm)
   Genes: Paeniclostridium_sordellii_AM370__.RAST.CDS.605

108. Glycerophosphodiester Phosphodiesterase (Glycerophosphocholine), EC 3.1.4.2, 3.1.4.46
   sn-Glycero-3-phosphocholine + H2O -> Choline + Glycerol 3-phosphate + H+  (cytoplasm)
   Genes: Paeniclostridium_sordellii_AM370__.RAST.CDS.1106

109. anteisoheptadecanoyl-Diacylglycerol kinase, EC 2.7.1.107
   1,2-Dianteisoheptadecanoyl-sn-glycerol + ATP -> ADP + H+ + 1,2-dianteisoheptadecanoyl-sn-glycerol 3-phosphate (14-methyl-hexadecanoyl, anteiso-C17)  (cytoplasm)
   Genes: Paeniclostridium_sordellii_AM370__.RAST.CDS.605

110. anteisopentadecanoyl-Diacylglycerol kinase, EC 2.7.1.107
   1,2-Dianteisopentadecanoyl-sn-glycerol + ATP -> ADP + H+ + 1,2-dianteisopentadecanoyl-sn-glycerol 3-phosphate (12-methyl-tetradecanoyl, anteiso-C15)  (cytoplasm)
   Genes: Paeniclostridium_sordellii_AM370__.RAST.CDS.605

111. isoheptadecanoyl-Diacylglycerol kinase, EC 2.7.1.107
   1,2-Diisoheptadecanoyl-sn-glycerol + ATP -> ADP + H+ + 1,2-diisoheptadecanoyl-sn-glycerol 3-phosphate (15-methyl-hexadecanoyl, iso-C17)  (cytoplasm)
   Genes: Paeniclostridium_sordellii_AM370__.RAST.CDS.605

112. isohexadecanoyl-Diacylglycerol kinase, EC 2.7.1.107
   1,2-Diisohexadecanoyl-sn-glycerol + ATP -> ADP + H+ + 1,2-diisohexadecanoyl-sn-glycerol 3-phosphate (14-methyl-pentadecanoyl, iso-C16)  (cytoplasm)
   Genes: Paeniclostridium_sordellii_AM370__.RAST.CDS.605

113. isopentadecanoyl-Diacylglycerol kinase, EC 2.7.1.107
   1,2-Diisopentadecanoyl-sn-glycerol + ATP -> ADP + H+ + 1,2-diisopentadecanoyl-sn-glycerol 3-phosphate (13-methyl-tetradecanoyl, iso-C15)  (cytoplasm)
   Genes: Paeniclostridium_sordellii_AM370__.RAST.CDS.605

114. isotetradecanoyl-Diacylglycerol kinase, EC 2.7.1.107
   1,2-Diisotetradecanoyl-sn-glycerol + ATP -> ADP + H+ + 1,2-diisotetradecanoyl-sn-glycerol 3-phosphate (12-methyl-tridecanoyl, iso-C14)  (cytoplasm)
   Genes: Paeniclostridium_sordellii_AM370__.RAST.CDS.605

115. Lysophospholipase L1 (2-acylglycerophosphoethanolamine, n-C12:0), EC 3.1.1.5
   1-Acyl-sn-glycero-3-phosphoethanolamine (n-C12:0) + H2O -> laurate + sn-Glycero-3-phosphoethanolamine + H+  (cytoplasm)
   Genes: Paeniclostridium_sordellii_AM370__.RAST.CDS.2132

116. Glycerophosphodiester phosphodiesterase (Glycerophosphoethanolamine), EC 3.1.4.46
   sn-Glycero-3-phosphoethanolamine + H2O -> Ethanolamine + Glycerol 3-phosphate + H+  (cytoplasm)
   Genes: Paeniclostridium_sordellii_AM370__.RAST.CDS.1106

117. Lysophospholipase L1 (2-acylglycerophosphoethanolamine, n-C14:0), EC 3.1.1.5
   1-Acyl-sn-glycero-3-phosphoethanolamine (n-C14:0) + H2O -> sn-Glycero-3-phosphoethanolamine + H+ + tetradecanoate (n-C14:0)  (cytoplasm)
   Genes: Paeniclostridium_sordellii_AM370__.RAST.CDS.2132

118. Lysophospholipase L1 (2-acylglycerophosphoethanolamine, n-C14:1), EC 3.1.1.5
   1-Acyl-sn-glycero-3-phosphoethanolamine (n-C14:1) + H2O -> sn-Glycero-3-phosphoethanolamine + H+ + tetradecenoate (n-C14:1)  (cytoplasm)
   Genes: Paeniclostridium_sordellii_AM370__.RAST.CDS.2132

119. Lysophospholipase L1 (2-acylglycerophosphoethanolamine, n-C16:0), EC 3.1.1.5
   1-Acyl-sn-glycero-3-phosphoethanolamine (n-C16:0) + H2O -> sn-Glycero-3-phosphoethanolamine + H+ + Hexadecanoate (n-C16:0)  (cytoplasm)
   Genes: Paeniclostridium_sordellii_AM370__.RAST.CDS.2132

120. Lysophospholipase L1 (2-acylglycerophosphoethanolamine, n-C16:1), EC 3.1.1.5
   1-Acyl-sn-glycero-3-phosphoethanolamine (n-C16:1) + H2O -> sn-Glycero-3-phosphoethanolamine + H+ + Hexadecenoate (n-C16:1)  (cytoplasm)
   Genes: Paeniclostridium_sordellii_AM370__.RAST.CDS.2132

121. Lysophospholipase L1 (2-acylglycerophosphoethanolamine, n-C18:0), EC 3.1.1.5
   1-Acyl-sn-glycero-3-phosphoethanolamine (n-C18:0) + H2O -> sn-Glycero-3-phosphoethanolamine + H+ + octadecanoate (n-C18:0)  (cytoplasm)
   Genes: Paeniclostridium_sordellii_AM370__.RAST.CDS.2132

122. Lysophospholipase L1 (2-acylglycerophosphoethanolamine, n-C18:1), EC 3.1.1.5
   1-Acyl-sn-glycero-3-phosphoethanolamine (n-C18:1) + H2O -> sn-Glycero-3-phosphoethanolamine + H+ + octadecenoate (n-C18:1)  (cytoplasm)
   Genes: Paeniclostridium_sordellii_AM370__.RAST.CDS.2132

123. Lysophospholipase L1 (2-acylglycerophosphoglycerol, n-C12:0), EC 3.1.1.5
   1-Acyl-sn-glycero-3-phosphoglycerol (n-C12:0) + H2O -> laurate + Glycerophosphoglycerol + H+  (cytoplasm)
   Genes: Paeniclostridium_sordellii_AM370__.RAST.CDS.2132

124. Glycerophosphodiester phosphodiesterase (Glycerophosphoglycerol), EC 3.1.4.46
   Glycerophosphoglycerol + H2O -> Glycerol 3-phosphate + Glycerol + H+  (cytoplasm)
   Genes: Paeniclostridium_sordellii_AM370__.RAST.CDS.1106

125. Lysophospholipase L1 (2-acylglycerophosphoglycerol, n-C14:0), EC 3.1.1.5
   1-Acyl-sn-glycero-3-phosphoglycerol (n-C14:0) + H2O -> Glycerophosphoglycerol + H+ + tetradecanoate (n-C14:0)  (cytoplasm)
   Genes: Paeniclostridium_sordellii_AM370__.RAST.CDS.2132

126. Lysophospholipase L1 (2-acylglycerophosphoglycerol, n-C14:1), EC 3.1.1.5
   1-Acyl-sn-glycero-3-phosphoglycerol (n-C14:1) + H2O -> Glycerophosphoglycerol + H+ + tetradecenoate (n-C14:1)  (cytoplasm)
   Genes: Paeniclostridium_sordellii_AM370__.RAST.CDS.2132

127. Lysophospholipase L1 (2-acylglycerophosphoglycerol, n-C16:0), EC 3.1.1.5
   1-Acyl-sn-glycero-3-phosphoglycerol (n-C16:0) + H2O -> Glycerophosphoglycerol + H+ + Hexadecanoate (n-C16:0)  (cytoplasm)
   Genes: Paeniclostridium_sordellii_AM370__.RAST.CDS.2132

128. Lysophospholipase L1 (2-acylglycerophosphoglycerol, n-C16:1), EC 3.1.1.5
   1-Acyl-sn-glycero-3-phosphoglycerol (n-C16:1) + H2O -> Glycerophosphoglycerol + H+ + Hexadecenoate (n-C16:1)  (cytoplasm)
   Genes: Paeniclostridium_sordellii_AM370__.RAST.CDS.2132

129. Lysophospholipase L1 (2-acylglycerophosphoglycerol, n-C18:0), EC 3.1.1.5
   1-Acyl-sn-glycero-3-phosphoglycerol (n-C18:0) + H2O -> Glycerophosphoglycerol + H+ + octadecanoate (n-C18:0)  (cytoplasm)
   Genes: Paeniclostridium_sordellii_AM370__.RAST.CDS.2132

130. Lysophospholipase L1 (2-acylglycerophosphoglycerol, n-C18:1), EC 3.1.1.5
   1-Acyl-sn-glycero-3-phosphoglycerol (n-C18:1) + H2O -> Glycerophosphoglycerol + H+ + octadecenoate (n-C18:1)  (cytoplasm)
   Genes: Paeniclostridium_sordellii_AM370__.RAST.CDS.2132

131. Lysophospholipase L2 (2-acylglycerophosphotidate, n-C12:0), EC 3.1.1.5
   2-dodecanoyl-sn-glycerol 3-phosphate + H2O -> laurate + Glycerol 3-phosphate + 2 H+  (cytoplasm)
   Genes: Paeniclostridium_sordellii_AM370__.RAST.CDS.2132

132. Lysophospholipase L2 (2-acylglycerophosphotidate, n-C14:0), EC 3.1.1.5
   2-tetradecanoyl-sn-glycerol 3-phosphate + H2O -> Glycerol 3-phosphate + 2 H+ + tetradecanoate (n-C14:0)  (cytoplasm)
   Genes: Paeniclostridium_sordellii_AM370__.RAST.CDS.2132

133. Lysophospholipase L2 (2-acylglycerophosphotidate, n-C14:1), EC 3.1.1.5
   2-tetradec-7-enoyl-sn-glycerol 3-phosphate + H2O -> Glycerol 3-phosphate + 2 H+ + tetradecenoate (n-C14:1)  (cytoplasm)
   Genes: Paeniclostridium_sordellii_AM370__.RAST.CDS.2132

134. Lysophospholipase L2 (2-acylglycerophosphotidate, n-C16:0), EC 3.1.1.5
   2-hexadecanoyl-sn-glycerol 3-phosphate + H2O -> Glycerol 3-phosphate + 2 H+ + Hexadecanoate (n-C16:0)  (cytoplasm)
   Genes: Paeniclostridium_sordellii_AM370__.RAST.CDS.2132

135. Lysophospholipase L2 (2-acylglycerophosphotidate, n-C16:1), EC 3.1.1.5
   2-hexadec-9-enoyl-sn-glycerol 3-phosphate + H2O -> Glycerol 3-phosphate + 2 H+ + Hexadecenoate (n-C16:1)  (cytoplasm)
   Genes: Paeniclostridium_sordellii_AM370__.RAST.CDS.2132

136. Lysophospholipase L2 (2-acylglycerophosphotidate, n-C18:0), EC 3.1.1.5
   2-octadecanoyl-sn-glycerol 3-phosphate + H2O -> Glycerol 3-phosphate + 2 H+ + octadecanoate (n-C18:0)  (cytoplasm)
   Genes: Paeniclostridium_sordellii_AM370__.RAST.CDS.2132

137. Lysophospholipase L2 (2-acylglycerophosphotidate, n-C18:1), EC 3.1.1.5
   2-octadec-11-enoyl-sn-glycerol 3-phosphate + H2O -> Glycerol 3-phosphate + 2 H+ + octadecenoate (n-C18:1)  (cytoplasm)
   Genes: Paeniclostridium_sordellii_AM370__.RAST.CDS.2132

138. Lysophospholipase L2 (2-acylglycerophosphoethanolamine, n-C12:0), EC 3.1.1.5
   2-Acyl-sn-glycero-3-phosphoethanolamine (n-C12:0) + H2O -> laurate + sn-Glycero-3-phosphoethanolamine + H+  (cytoplasm)
   Genes: Paeniclostridium_sordellii_AM370__.RAST.CDS.2132

139. Lysophospholipase L2 (2-acylglycerophosphoethanolamine, n-C14:0), EC 3.1.1.5
   2-Acyl-sn-glycero-3-phosphoethanolamine (n-C14:0) + H2O -> sn-Glycero-3-phosphoethanolamine + H+ + tetradecanoate (n-C14:0)  (cytoplasm)
   Genes: Paeniclostridium_sordellii_AM370__.RAST.CDS.2132

140. Lysophospholipase L2 (2-acylglycerophosphoethanolamine, n-C14:1), EC 3.1.1.5
   2-Acyl-sn-glycero-3-phosphoethanolamine (n-C14:1) + H2O -> sn-Glycero-3-phosphoethanolamine + H+ + tetradecenoate (n-C14:1)  (cytoplasm)
   Genes: Paeniclostridium_sordellii_AM370__.RAST.CDS.2132

141. Lysophospholipase L2 (2-acylglycerophosphoethanolamine, n-C16:0), EC 3.1.1.5
   2-Acyl-sn-glycero-3-phosphoethanolamine (n-C16:0) + H2O -> sn-Glycero-3-phosphoethanolamine + H+ + Hexadecanoate (n-C16:0)  (cytoplasm)
   Genes: Paeniclostridium_sordellii_AM370__.RAST.CDS.2132

142. Lysophospholipase L2 (2-acylglycerophosphoethanolamine, n-C16:1), EC 3.1.1.5
   2-Acyl-sn-glycero-3-phosphoethanolamine (n-C16:1) + H2O -> sn-Glycero-3-phosphoethanolamine + H+ + Hexadecenoate (n-C16:1)  (cytoplasm)
   Genes: Paeniclostridium_sordellii_AM370__.RAST.CDS.2132

143. Lysophospholipase L2 (2-acylglycerophosphoethanolamine, n-C18:0), EC 3.1.1.5
   2-Acyl-sn-glycero-3-phosphoethanolamine (n-C18:0) + H2O -> sn-Glycero-3-phosphoethanolamine + H+ + octadecanoate (n-C18:0)  (cytoplasm)
   Genes: Paeniclostridium_sordellii_AM370__.RAST.CDS.2132

144. Lysophospholipase L2 (2-acylglycerophosphoethanolamine, n-C18:1), EC 3.1.1.5
   2-Acyl-sn-glycero-3-phosphoethanolamine (n-C18:1) + H2O -> sn-Glycero-3-phosphoethanolamine + H+ + octadecenoate (n-C18:1)  (cytoplasm)
   Genes: Paeniclostridium_sordellii_AM370__.RAST.CDS.2132

145. Lysophospholipase L2 (2-acylglycerophosphoglycerol, n-C12:0), EC 3.1.1.5
   2-Acyl-sn-glycero-3-phosphoglycerol (n-C12:0) + H2O -> laurate + Glycerophosphoglycerol + H+  (cytoplasm)
   Genes: Paeniclostridium_sordellii_AM370__.RAST.CDS.2132

146. Lysophospholipase L2 (2-acylglycerophosphoglycerol, n-C14:0), EC 3.1.1.5
   2-Acyl-sn-glycero-3-phosphoglycerol (n-C14:0) + H2O -> Glycerophosphoglycerol + H+ + tetradecanoate (n-C14:0)  (cytoplasm)
   Genes: Paeniclostridium_sordellii_AM370__.RAST.CDS.2132

147. Lysophospholipase L2 (2-acylglycerophosphoglycerol, n-C14:1), EC 3.1.1.5
   2-Acyl-sn-glycero-3-phosphoglycerol (n-C14:1) + H2O -> Glycerophosphoglycerol + H+ + tetradecenoate (n-C14:1)  (cytoplasm)
   Genes: Paeniclostridium_sordellii_AM370__.RAST.CDS.2132

148. Lysophospholipase L2 (2-acylglycerophosphoglycerol, n-C16:0), EC 3.1.1.5
   2-Acyl-sn-glycero-3-phosphoglycerol (n-C16:0) + H2O -> Glycerophosphoglycerol + H+ + Hexadecanoate (n-C16:0)  (cytoplasm)
   Genes: Paeniclostridium_sordellii_AM370__.RAST.CDS.2132

149. Lysophospholipase L2 (2-acylglycerophosphoglycerol, n-C16:1), EC 3.1.1.5
   2-Acyl-sn-glycero-3-phosphoglycerol (n-C16:1) + H2O -> Glycerophosphoglycerol + H+ + Hexadecenoate (n-C16:1)  (cytoplasm)
   Genes: Paeniclostridium_sordellii_AM370__.RAST.CDS.2132

150. Lysophospholipase L2 (2-acylglycerophosphoglycerol, n-C18:0), EC 3.1.1.5
   2-Acyl-sn-glycero-3-phosphoglycerol (n-C18:0) + H2O -> Glycerophosphoglycerol + H+ + octadecanoate (n-C18:0)  (cytoplasm)
   Genes: Paeniclostridium_sordellii_AM370__.RAST.CDS.2132

151. Lysophospholipase L2 (2-acylglycerophosphoglycerol, n-C18:1), EC 3.1.1.5
   2-Acyl-sn-glycero-3-phosphoglycerol (n-C18:1) + H2O -> Glycerophosphoglycerol + H+ + octadecenoate (n-C18:1)  (cytoplasm)
   Genes: Paeniclostridium_sordellii_AM370__.RAST.CDS.2132